Organism: Martelella alba. Proteins placed by automatic annotation (unreviewed entries).

Sub-pathway: L-ornithine and urea from L-arginine
Step 1 of 1: arginase (EC 3.5.3.1). Genes: rocF (FJU08_04990, A0A506UGG3)
  L-arginine + H2O = urea + L-ornithine [RHEA:20569]

Pathway: urea cycle (nitrogen metabolism) in Martelella alba.
